3-deoxy-D-manno-octulosonate biosynthesis in Spirosoma aureum

Class: Carbohydrate biosynthesis. Proteins placed by automatic annotation (unreviewed entries).

Sub-pathway: 3-deoxy-D-manno-octulosonate from D-ribulose 5-phosphate
Step 2 of 3: 3-deoxy-8-phosphooctulonate synthase (EC 2.5.1.55). Genes: kdsA (G8759_31765, A0A6G9AXG5)
  D-arabinose 5-phosphate + phosphoenolpyruvate + H2O = 3-deoxy-alpha-D-manno-2-octulosonate-8-phosphate + phosphate [RHEA:14053]
